A KEGG organism pathway
Organism: Terriglobus albidus (Prokaryotes > Bacteria > Acidobacteriota > Terriglobus)
Projected from a reference pathway through KEGG orthologs, so not all of it need apply to this organism.

## Reactions
- alpha-Aminopropiononitrile => Alanine. alpha-Aminopropiononitrile + 2 H2O <=> Alanine + Ammonia (R03542, EC 3.5.5.1). Catalysed by nitrilase: FTW19_24725.
- gamma-Amino-gamma-cyanobutanoate => Glutamate. gamma-Amino-gamma-cyanobutanoate + 2 H2O <=> Glutamate + Ammonia (R01887, EC 3.5.5.1). Catalysed by nitrilase: FTW19_24725.
- L-Asparagine => L-Aspartate. L-Asparagine + H2O <=> L-Aspartate + Ammonia (R00485, EC 3.5.1.1). Catalysed by L-asparaginase / beta-aspartyl-peptidase: FTW19_16825.
- 3-Cyano-L-alanine => gamma-Glutamyl-beta-cyanoalanine. 3-Cyano-L-alanine + L-Glutamate <=> gamma-Glutamyl-beta-cyanoalanine + H2O (R03970, EC 2.3.2.2). Catalysed by gamma-glutamyltranspeptidase / glutathione hydrolase: ggt (FTW19_00995), ggt (FTW19_04630), ggt (FTW19_16345).
- 3-Aminopropiononitrile => gamma-Glutamyl-beta-aminopropiononitrile. 3-Aminopropiononitrile + L-Glutamate <=> gamma-Glutamyl-beta-aminopropiononitrile + H2O (R03971, EC 2.3.2.2). Catalysed by gamma-glutamyltranspeptidase / glutathione hydrolase: ggt.
- Dhurrin => (S)-4-Hydroxymandelonitrile. Dhurrin + H2O <=> (S)-4-Hydroxymandelonitrile + beta-D-Glucose (R10035, EC 3.2.1.21). Catalysed by beta-glucosidase: bglX (FTW19_03560), FTW19_05195, bglX (FTW19_05825), FTW19_13750, FTW19_23700; beta-glucosidase: FTW19_05240.
- Glycine <=> L-Serine. 5,10-Methylenetetrahydrofolate + Glycine + H2O <=> Tetrahydrofolate + L-Serine (R00945, EC 2.1.2.1). Catalysed by glycine hydroxymethyltransferase: FTW19_02695.
- Prunasin => Mandelonitrile. Prunasin + H2O <=> Mandelonitrile + D-Glucose (R02558, EC 3.2.1.21). Catalysed by beta-glucosidase: bglX, FTW19_05195, FTW19_13750, FTW19_23700; beta-glucosidase: FTW19_05240.
- Amygdalin => Prunasin. Prunasin + D-Glucose <=> Amygdalin + H2O (R02985, EC 3.2.1.21). Catalysed by beta-glucosidase: bglX, FTW19_05195, FTW19_13750, FTW19_23700; beta-glucosidase: FTW19_05240.
- Lotaustralin => (2R)-2-Hydroxy-2-methylbutanenitrile. Lotaustralin + H2O <=> (2R)-2-Hydroxy-2-methylbutanenitrile + beta-D-Glucose (R10039, EC 3.2.1.21). Catalysed by beta-glucosidase: bglX, FTW19_05195, FTW19_13750, FTW19_23700; beta-glucosidase: FTW19_05240.
- Linamarin => Acetone cyanohydrin. Linamarin + H2O <=> Acetone cyanohydrin + beta-D-Glucose (R10040, EC 3.2.1.21). Catalysed by beta-glucosidase: bglX, FTW19_05195, FTW19_13750, FTW19_23700; beta-glucosidase: FTW19_05240.

The pathway described above: Cyanoamino acid metabolism - Terriglobus albidus
KEGG pathway talb00460
Class: Metabolism > Metabolism of other amino acids
